Carbapenem biosynthesis - Phytobacter sp. MRY16-398
KEGG pathway mety00332
Organism: Phytobacter sp. MRY16-398 (Prokaryotes > Bacteria > Enterobacteria > Phytobacter)
Genes are placed on KEGG's reference pathway by orthology. The organism may not use every step.
Class: Metabolism > Biosynthesis of other secondary metabolites

[Reactions]
L-Glutamate => L-Glutamyl 5-phosphate. ATP + L-Glutamate <=> ADP + L-Glutamyl 5-phosphate (R00239, EC 2.7.2.11). Catalysed by glutamate 5-kinase: proB (MRY16398_45330).
L-Glutamyl 5-phosphate => L-Glutamate 5-semialdehyde. L-Glutamate 5-semialdehyde + Orthophosphate + NADP+ <=> L-Glutamyl 5-phosphate + NADPH + H+ (R03313, EC 1.2.1.41). Catalysed by glutamate-5-semialdehyde dehydrogenase: proA (MRY16398_45320).
